Organism: Paenibacillus silvestris. Proteins placed by automatic annotation (unreviewed entries).

Sub-pathway: NH(3) and pyruvate from L-alanine
Step 1 of 1: alanine dehydrogenase (EC 1.4.1.1). Genes: ald (GQF01_08450, A0A6L8UYK3), ald (GQF01_19595, A0A6L8V1X6), ald (GQF01_18960, A0A6L8V4H0)
  L-alanine + NAD(+) + H2O = pyruvate + NH4(+) + NADH + H(+) [RHEA:18405]

Pathway: L-alanine degradation via dehydrogenase pathway (amino-acid degradation) in Paenibacillus silvestris.
